IMP biosynthesis via de novo pathway in Altererythrobacter xiamenensis

Class: Purine metabolism. Proteins placed by automatic annotation (unreviewed entries).

Sub-pathway: IMP from 5-formamido-1-(5-phospho-D-ribosyl)imidazole-4-carboxamide
Step 1 of 1: IMP cyclohydrolase (EC 3.5.4.10); phosphoribosylaminoimidazolecarboxamide formyltransferase (EC 2.1.2.3). Genes: purH (SAMN06297468_1156, A0A1Y6F937)
  IMP + H2O = 5-formamido-1-(5-phospho-D-ribosyl)imidazole-4-carboxamide [RHEA:18445]
  (6R)-10-formyltetrahydrofolate + 5-amino-1-(5-phospho-beta-D-ribosyl)imidazole-4-carboxamide = 5-formamido-1-(5-phospho-D-ribosyl)imidazole-4-carboxamide + (6S)-5,6,7,8-tetrahydrofolate [RHEA:22192]

Sub-pathway: N(1)-(5-phospho-D-ribosyl)glycinamide from 5-phospho-alpha-D-ribose 1-diphosphate
Step 1 of 2: amidophosphoribosyltransferase (EC 2.4.2.14). Genes: purF (SAMN06297468_2882, A0A1Y6FJ36)
  5-phospho-beta-D-ribosylamine + L-glutamate + diphosphate = 5-phospho-alpha-D-ribose 1-diphosphate + L-glutamine + H2O [RHEA:14905]
Step 2 of 2: phosphoribosylamine--glycine ligase (EC 6.3.4.13). Genes: purD (SAMN06297468_1193, A0A1Y6F8A3)
  5-phospho-beta-D-ribosylamine + glycine + ATP = N(1)-(5-phospho-beta-D-ribosyl)glycinamide + ADP + phosphate + H(+) [RHEA:17453]

Sub-pathway: N(2)-formyl-N(1)-(5-phospho-D-ribosyl)glycinamide from N(1)-(5-phospho-D-ribosyl)glycinamide (10-formyl THF route)
Step 1 of 1: phosphoribosylglycinamide formyltransferase 1 (EC 2.1.2.2). Genes: purN (SAMN06297468_0320, A0A1Y6EB16)
  N(1)-(5-phospho-beta-D-ribosyl)glycinamide + (6R)-10-formyltetrahydrofolate = N(2)-formyl-N(1)-(5-phospho-beta-D-ribosyl)glycinamide + (6S)-5,6,7,8-tetrahydrofolate + H(+) [RHEA:15053]

Sub-pathway: 5-amino-1-(5-phospho-D-ribosyl)imidazole from N(2)-formyl-N(1)-(5-phospho-D-ribosyl)glycinamide
Step 1 of 2: phosphoribosylformylglycinamidine synthase (EC 6.3.5.3). Genes: purS (SAMN06297468_0439, A0A1Y6EI12), purL (SAMN06297468_2617, A0A1Y6FI67)
  N(2)-formyl-N(1)-(5-phospho-beta-D-ribosyl)glycinamide + L-glutamine + ATP + H2O = 2-formamido-N(1)-(5-O-phospho-beta-D-ribosyl)acetamidine + L-glutamate + ADP + phosphate + H(+) [RHEA:17129]
Step 1 of 2: phosphoribosylformylglycinamidine synthase (EC 6.3.5.3); glutaminase (EC 3.5.1.2). Genes: purQ (SAMN06297468_0440, A0A1Y6EDD9)
  N(2)-formyl-N(1)-(5-phospho-beta-D-ribosyl)glycinamide + L-glutamine + ATP + H2O = 2-formamido-N(1)-(5-O-phospho-beta-D-ribosyl)acetamidine + L-glutamate + ADP + phosphate + H(+) [RHEA:17129]
  L-glutamine + H2O = L-glutamate + NH4(+) [RHEA:15889]
Step 2 of 2: phosphoribosylformylglycinamidine cyclo-ligase (EC 6.3.3.1). Genes: purM (SAMN06297468_0319, A0A1Y6EAY4)
  2-formamido-N(1)-(5-O-phospho-beta-D-ribosyl)acetamidine + ATP = 5-amino-1-(5-phospho-beta-D-ribosyl)imidazole + ADP + phosphate + H(+) [RHEA:23032]

Sub-pathway: 5-amino-1-(5-phospho-D-ribosyl)imidazole-4-carboxylate from 5-amino-1-(5-phospho-D-ribosyl)imidazole (N5-CAIR route)
Step 1 of 2: 5-(carboxyamino)imidazole ribonucleotide synthase (EC 6.3.4.18). Genes: purK (SAMN06297468_1359, A0A1Y6F2P0)
  5-amino-1-(5-phospho-beta-D-ribosyl)imidazole + hydrogencarbonate + ATP = 5-carboxyamino-1-(5-phospho-D-ribosyl)imidazole + ADP + phosphate + 2 H(+) [RHEA:19317]
Step 2 of 2: 5-(carboxyamino)imidazole ribonucleotide mutase (EC 5.4.99.18). Genes: purE (SAMN06297468_1360, A0A1Y6F3Q2)
  5-carboxyamino-1-(5-phospho-D-ribosyl)imidazole + H(+) = 5-amino-1-(5-phospho-D-ribosyl)imidazole-4-carboxylate [RHEA:13193]

Sub-pathway: 5-amino-1-(5-phospho-D-ribosyl)imidazole-4-carboxamide from 5-amino-1-(5-phospho-D-ribosyl)imidazole-4-carboxylate
Step 1 of 2: phosphoribosylaminoimidazolesuccinocarboxamide synthase (EC 6.3.2.6). Genes: purC (SAMN06297468_0435, A0A1Y6EIX1)
  5-amino-1-(5-phospho-D-ribosyl)imidazole-4-carboxylate + L-aspartate + ATP = (2S)-2-[5-amino-1-(5-phospho-beta-D-ribosyl)imidazole-4-carboxamido]succinate + ADP + phosphate + 2 H(+) [RHEA:22628]
Step 2 of 2: adenylosuccinate lyase (EC 4.3.2.2). Genes: SAMN06297468_0056 (A0A1Y6E4V7)
  (2S)-2-[5-amino-1-(5-phospho-beta-D-ribosyl)imidazole-4-carboxamido]succinate = 5-amino-1-(5-phospho-beta-D-ribosyl)imidazole-4-carboxamide + fumarate [RHEA:23920]
  N(6)-(1,2-dicarboxyethyl)-AMP = fumarate + AMP [RHEA:16853]

Sub-pathway: formate from 10-formyl-5,6,7,8-tetrahydrofolate
Step 1 of 1: formyltetrahydrofolate deformylase (EC 3.5.1.10). Genes: purU (SAMN06297468_2159, A0A1Y6FFA1)
  (6R)-10-formyltetrahydrofolate + H2O = (6S)-5,6,7,8-tetrahydrofolate + formate + H(+) [RHEA:19833]
